Citric Acid Cycle in Chitinophaga arvensicola DSM 3695
Subsystem of EMBL GEMs Chitinophaga arvensicola DSM 3695, a genome-scale metabolic model of Chitinophaga arvensicola DSM 3695. It holds 12 reactions and 15 genes.
The model file names no subsystems; reactions are grouped by the subsystem or pathway that their identifiers have in BiGG, VMH, KEGG or MetaCyc, so a group may be only a fragment of its pathway.

1. Aconitase, EC 4.2.1.3
   Citrate ⇌ Isocitrate  (cytosol)
   Genes: WP_089894156.1 or WP_089904395.1

2. Aconitase (half-reaction B, Isocitrate hydro-lyase), EC 4.2.1.3
   Cis-Aconitate + H2O ⇌ Isocitrate  (cytosol)
   Genes: WP_089904395.1

3. Isocitrate dehydrogenase (NADP), EC 1.1.1.42
   Isocitrate + NADP+ ⇌ 2-Oxoglutarate + CO2 + NADPH  (cytosol)
   Genes: WP_089893808.1 or WP_089893811.1

4. 2-Oxogluterate dehydrogenase, EC 2.3.1.61
   2-Oxoglutarate + CoA + NAD+ → CO2 + NADH + Succinyl-CoA  (cytosol)
   Genes: WP_089893294.1 and WP_089893297.1 and WP_089895657.1

5. Succinyl-CoA synthetase (ADP-forming), EC 6.2.1.5
   ATP + CoA + Succinate ⇌ ADP + Phosphate + Succinyl-CoA  (cytosol)
   Genes: WP_089889220.1 and WP_089893790.1

6. 2 oxoglutarate decarboxylase, EC 4.1.1.71
   2-Oxoglutarate + H+ → CO2 + Succinic semialdehyde  (cytosol)
   Genes: WP_089893294.1

7. Aconitase (half-reaction A, Citrate hydro-lyase), EC 4.2.1.3
   Citrate ⇌ Cis-Aconitate + H2O  (cytosol)
   Genes: WP_089904395.1

8. Oxoglutarate dehydrogenase (dihydrolipoamide S-succinyltransferase), EC 2.3.1.61
   CoA + S Succinyldihydrolipoamide → Succinyl-CoA + Dihydrolipoamide  (cytosol)
   Genes: WP_089893297.1 or WP_089894821.1

9. Fumarase, EC 4.2.1.2
   Fumarate + H2O ⇌ L-Malate  (cytosol)
   Genes: WP_089891916.1

10. Malate dehydrogenase, EC 1.1.1.37
   L-Malate + NAD+ ⇌ H+ + NADH + Oxaloacetate  (cytosol)
   Genes: WP_089902997.1 or WP_089903145.1

11. Malate dehydrogenase (ubiquinone 8 as acceptor)
   L-Malate + Ubiquinone-8 → Oxaloacetate + Ubiquinol-8  (cytosol)
   Genes: WP_089892557.1 or WP_089896961.1

12. Malate dehydrogenase (menaquinone 8 as acceptor)
   L-Malate + Menaquinone 8 → Menaquinol 8 + Oxaloacetate  (cytosol)
   Genes: WP_089892557.1 or WP_089896961.1

Genes: WP_089894156.1, WP_089904395.1, WP_089893297.1, WP_089894821.1, WP_089893294.1, WP_089895657.1, WP_089891916.1, WP_089893808.1, WP_089893811.1, WP_089902997.1, WP_089903145.1, WP_089892557.1, WP_089896961.1, WP_089889220.1, WP_089893790.1